EMBL GEMs Melaminivora alkalimesophila CY1: Reactions with no subsystem
Organism: Melaminivora alkalimesophila CY1
15 reactions and 9 genes.

reaction | equation | compartment | EC | gene rule | PMID
Alcohol dehydrogenase (propanol) | Nicotinamide adenine dinucleotide + 1-Propanol <=> H+ + Nicotinamide adenine dinucleotide - reduced + Propanal | cytosol | 1.1.1.202 | WP_019373939.1 | -
Arsenate reductase (thioredoxin) | Arsenate + Reduced thioredoxin => Arsenite + H2O + Oxidized thioredoxin | cytosol | 1.20.4.4 | - | -
4 carboxymuconolactone decarboxylase | 4-Carboxymuconolactone => CO2 + H+ + 5-Oxo-4,5-dihydrofuran-2-acetate | cytosol | 4.1.1.44 | - | -
CYSS2 | O-Acetyl-L-serine + Thiosulfate => Acetate + S-Sulfo-L-cysteine | cytosol | 2.5.1.47 | WP_019374411.1 | -
SCYSSL | 2 Reduced glutathione + S-Sulfo-L-cysteine <=> L-Cysteine + Oxidized glutathione + H+ + Sulfite | cytosol | - | - | -
Biomass reaction | 0.000215957 10-Formyltetrahydrofolate + 0.497466 L-Alanine + 0.000215957 S-Adenosyl-L-methionine + 0.286451 L-Arginine + 0.233442 L-Asparagine + 0.233442 L-Aspartate + 52.4155 ATP + 0.00504062 Calcium + 0.00504062 Chloride + 0.000557809 Coenzyme A + 9.68419e-05 Co2+ + 0.129292 CTP + 0.000686609 Cu2+ + 0.0886878 L-Cysteine + 0.0253397 DATP + 0.0261638 DCTP + 0.0261638 DGTP + 0.0253397 DTTP + 0.000215957 Flavin adenine dinucleotide oxidized + 0.00650293 Fe2+ + 0.00756142 Fe3+ + 0.254849 L-Glutamine + 0.254849 L-Glutamate + 0.59329 Glycine + 0.208303 GTP + 47.0666 H2O + 0.0917461 L-Histidine + 0.281354 L-Isoleucine + 0.189029 Potassium + 0.436303 L-Leucine + 0.332324 L-Lysine + 0.148832 L-Methionine + 0.00840103 Magnesium + 0.000215957 5,10-Methylenetetrahydrofolate + 0.000669178 Mn2+ + 9.68419e-05 Menaquinol 8 + 0.00177318 Nicotinamide adenine dinucleotide + 0.000432883 Nicotinamide adenine dinucleotide phosphate + 0.179414 L-Phenylalanine + 0.214074 L-Proline + 0.000215957 Pyridoxal 5'-phosphate + 0.000215957 Riboflavin + 0.208977 L-Serine + 0.004201 Sulfate + 0.000215957 5,6,7,8-Tetrahydrofolate + 0.000215957 Thiamine diphosphate + 0.245675 L-Threonine + 0.0550478 L-Tryptophan + 0.133541 L-Tyrosine + 0.0968419 Undecaprenyl-diphospho-N-acetylmuramoyl-(N-acetylglucosamine)-L-ala-D-glu-meso-2,6-diaminopimeloyl-D-ala-D-ala + 0.139553 UTP + 0.409798 L-Valine + 0.000330231 Zinc => 52.2462 ADP + 52.2462 H+ + 52.242 Phosphate + 0.749462 Diphosphate | cytosol | - | - | -
3 hydroxyacyl CoA dehydratase  3 hydroxydodecanoyl CoA | (S)-3-Hydroxydodecanoyl-CoA <=> H2O + Trans Dodec 2 enoyl CoA | cytosol | - | - | -
NAD(P)H-flavin oxidoreductase | Reduced FMN + Nicotinamide adenine dinucleotide phosphate => FMN + H+ + Nicotinamide adenine dinucleotide phosphate - reduced | cytosol | 1.5.1.39 | WP_019374003.1 | -
Glutaredoxin reductase | Glutaredoxin (oxidized) + 2 Reduced glutathione => Glutaredoxin (reduced) + Oxidized glutathione | cytosol | 1.8.4.2 | WP_019374125.1 or WP_019374899.1 | -
3 hydroxyacyl CoA dehydrogenase  acetoacetyl CoA | Acetoacetyl-CoA + H+ + Nicotinamide adenine dinucleotide - reduced <=> Nicotinamide adenine dinucleotide + S 3 Hydroxybutyryl CoA | cytosol | - | WP_019374464.1 or WP_040436068.1 | -
3 hydroxyacyl CoA dehydratase  3 hydroxybutanoyl CoA | S 3 Hydroxybutyryl CoA <=> Crotonoyl-CoA + H2O | cytosol | - | - | -
HOPNTAL3 | 4-Hydroxy-2-oxopentanoate => Acetaldehyde + Pyruvate | cytosol | 4.1.3.39 | - | -
3-ketoacyl-CoA thiolase | 3-Oxohexanoyl-CoA + Coenzyme A => Acetyl-CoA + Butanoyl-CoA | cytosol | 2.3.1.9 | WP_019374532.1 | -
Hydroxymethylglutaryl CoA synthase (ir) | Acetoacetyl-CoA + Acetyl-CoA + H2O => Coenzyme A + H+ + Hydroxymethylglutaryl CoA | cytosol | 2.3.3.10 | - | -
Phosphoglycerate mutase | 3-Phospho-D-glycerate <=> D-Glycerate 2-phosphate | cytosol | 5.4.2.12 | WP_019374489.1 | -

Genes: WP_019373939.1, WP_019374411.1, WP_019374003.1, WP_019374125.1, WP_019374899.1, WP_019374464.1, WP_040436068.1, WP_019374532.1, WP_019374489.1